Organism: Actinacidiphila yanglinensis. Proteins placed by automatic annotation (unreviewed entries).

Sub-pathway: isopentenyl diphosphate from 1-deoxy-D-xylulose 5-phosphate
Step 1 of 6: 1-deoxy-D-xylulose-5-phosphate reductoisomerase (EC 1.1.1.267). Genes: dxr (SAMN05216223_126108, A0A1H6E792)
  2-C-methyl-D-erythritol 4-phosphate + NADP(+) = 1-deoxy-D-xylulose 5-phosphate + NADPH + H(+) [RHEA:13717]
Step 2 of 6: 2-C-methyl-D-erythritol 4-phosphate cytidylyltransferase (EC 2.7.7.60). Genes: ispD (SAMN05216223_11784, A0A1H6DM99), SAMN05216223_11977 (A0A1H6DTD0)
  2-C-methyl-D-erythritol 4-phosphate + CTP + H(+) = 4-CDP-2-C-methyl-D-erythritol + diphosphate [RHEA:13429]
Step 3 of 6: 4-(cytidine 5'-diphospho)-2-C-methyl-D-erythritol kinase (EC 2.7.1.148). Genes: ispE (SAMN05216223_104487, A0A1H5ZI21)
  4-CDP-2-C-methyl-D-erythritol + ATP = 4-CDP-2-C-methyl-D-erythritol 2-phosphate + ADP + H(+) [RHEA:18437]
Step 4 of 6: 2-C-methyl-D-erythritol 2,4-cyclodiphosphate synthase (EC 4.6.1.12). Genes: ispF (SAMN05216223_11976, A0A1H6DUW3)
  4-CDP-2-C-methyl-D-erythritol 2-phosphate = 2-C-methyl-D-erythritol 2,4-cyclic diphosphate + CMP [RHEA:23864]
Step 5 of 6: (E)-4-hydroxy-3-methylbut-2-enyl-diphosphate synthase (flavodoxin) (EC 1.17.7.3). Genes: ispG (SAMN05216223_126110, A0A1H6E6F0)
  (2E)-4-hydroxy-3-methylbut-2-enyl diphosphate + oxidized [flavodoxin] + H2O + 2 H(+) = 2-C-methyl-D-erythritol 2,4-cyclic diphosphate + reduced [flavodoxin] [RHEA:43604]
Step 6 of 6: 4-hydroxy-3-methylbut-2-enyl diphosphate reductase (EC 1.17.7.4). Genes: ispH (SAMN05216223_10292, A0A1H5UZY5)
  isopentenyl diphosphate + 2 oxidized [2Fe-2S]-[ferredoxin] + H2O = (2E)-4-hydroxy-3-methylbut-2-enyl diphosphate + 2 reduced [2Fe-2S]-[ferredoxin] + 2 H(+) [RHEA:24488]
  dimethylallyl diphosphate + 2 oxidized [2Fe-2S]-[ferredoxin] + H2O = (2E)-4-hydroxy-3-methylbut-2-enyl diphosphate + 2 reduced [2Fe-2S]-[ferredoxin] + 2 H(+) [RHEA:24825]

Pathway: isopentenyl diphosphate biosynthesis via DXP pathway (isoprenoid biosynthesis) in Actinacidiphila yanglinensis.
